Solute carrier family 2, facilitated glucose transporter member 4 (Solute carrier family 2, facilitated glucose transporter member 12, Slc2a12, UniProt Q8BFW9)

Organism: Mus musculus

Function
Facilitative glucose transporter.

Transport
D-Glucose: Extracellular Space => Cytosol; transporter in Cell Membrane
D-Glucose: Blood Vessel => Muscle, Myocyte, Cytoplasm; transporter in Muscle, Myocyte, Cell Membrane

Regulation
PI3K activates (+) Solute carrier family 2, facilitated glucose transporter member 4
D-Glucose activates (+) Solute carrier family 2, facilitated glucose transporter member 4